# Lysine biosynthesis - Amphritea japonica
KEGG pathway ajp00300
Organism: Amphritea japonica (Prokaryotes > Bacteria > other Gammaproteobacteria > Amphritea)
Projected from a reference pathway through KEGG orthologs, so not all of it need apply to this organism.
Class: Metabolism > Amino acid metabolism

[Lysine biosynthesis, succinyl-DAP pathway, aspartate => lysine (module M00016, complete in this genome)]
Step 1: L-Aspartate => 4-Phospho-L-aspartate. ATP + L-Aspartate <=> ADP + 4-Phospho-L-aspartate (R00480, EC 2.7.2.4). Catalysed by aspartate kinase: lysC (AMJAP_0526).
Step 2: 4-Phospho-L-aspartate => L-Aspartate 4-semialdehyde. L-Aspartate 4-semialdehyde + Orthophosphate + NADP+ <=> 4-Phospho-L-aspartate + NADPH + H+ (R02291, EC 1.2.1.11). Catalysed by aspartate-semialdehyde dehydrogenase: asd (AMJAP_1796).
Step 3: L-Aspartate 4-semialdehyde => (2S,4S)-4-Hydroxy-2,3,4,5-tetrahydrodipicolinate. L-Aspartate 4-semialdehyde + Pyruvate <=> (2S,4S)-4-Hydroxy-2,3,4,5-tetrahydrodipicolinate + H2O (R10147, EC 4.3.3.7). Catalysed by 4-hydroxy-tetrahydrodipicolinate synthase: dapA (AMJAP_1446).
Step 4: (2S,4S)-4-Hydroxy-2,3,4,5-tetrahydrodipicolinate => 2,3,4,5-Tetrahydrodipicolinate. 2,3,4,5-Tetrahydrodipicolinate + NAD+ + H2O <=> (2S,4S)-4-Hydroxy-2,3,4,5-tetrahydrodipicolinate + NADH + H+ (R04198, EC 1.17.1.8). Catalysed by 4-hydroxy-tetrahydrodipicolinate reductase: dapB (AMJAP_0361). Alternatively: 2,3,4,5-Tetrahydrodipicolinate + NADP+ + H2O <=> (2S,4S)-4-Hydroxy-2,3,4,5-tetrahydrodipicolinate + NADPH + H+ (R04199, EC 1.17.1.8). Catalysed by 4-hydroxy-tetrahydrodipicolinate reductase: dapB.
Step 5: 2,3,4,5-Tetrahydrodipicolinate => N-Succinyl-2-L-amino-6-oxoheptanedioate. Succinyl-CoA + 2,3,4,5-Tetrahydrodipicolinate + H2O <=> CoA + N-Succinyl-2-L-amino-6-oxoheptanedioate (R04365, EC 2.3.1.117). Catalysed by 2,3,4,5-tetrahydropyridine-2,6-dicarboxylate N-succinyltransferase: dapD (AMJAP_2886).
Step 6: N-Succinyl-2-L-amino-6-oxoheptanedioate <=> N-Succinyl-LL-2,6-diaminoheptanedioate. N-Succinyl-LL-2,6-diaminoheptanedioate + 2-Oxoglutarate <=> N-Succinyl-2-L-amino-6-oxoheptanedioate + L-Glutamate (R04475, EC 2.6.1.17). Catalysed by acetylornithine/N-succinyldiaminopimelate aminotransferase: AMJAP_0338, AMJAP_2627; N-succinyldiaminopimelate aminotransferase: dapC (AMJAP_2884).
Step 7: N-Succinyl-LL-2,6-diaminoheptanedioate => LL-2,6-Diaminoheptanedioate. N-Succinyl-LL-2,6-diaminoheptanedioate + H2O <=> Succinate + LL-2,6-Diaminoheptanedioate (R02734, EC 3.5.1.18). Catalysed by succinyl-diaminopimelate desuccinylase: dapE (AMJAP_2887).
Step 8: LL-2,6-Diaminoheptanedioate <=> meso-2,6-Diaminoheptanedioate (R02735, EC 5.1.1.7). Catalysed by diaminopimelate epimerase: AMJAP_0219, AMJAP_3031.
Step 9: meso-2,6-Diaminoheptanedioate => L-Lysine. meso-2,6-Diaminoheptanedioate <=> L-Lysine + CO2 (R00451, EC 4.1.1.20). Catalysed by diaminopimelate decarboxylase: lysA (AMJAP_0218).

[Further reactions]
  2-Oxoadipate <=> L-2-Aminoadipate. L-2-Aminoadipate + 2-Oxoglutarate <=> 2-Oxoadipate + L-Glutamate (R01939, EC 2.6.1.39). Catalysed by 2-aminoadipate transaminase: AMJAP_1591.
  meso-2,6-Diaminoheptanedioate => UDP-N-acetylmuramoyl-L-alanyl-gamma-D-glutamyl-meso-2,6-diaminopimelate. ATP + UDP-N-acetylmuramoyl-L-alanyl-D-glutamate + meso-2,6-Diaminoheptanedioate <=> ADP + Orthophosphate + UDP-N-acetylmuramoyl-L-alanyl-gamma-D-glutamyl-meso-2,6-diaminopimelate (R02788, EC 6.3.2.13). Catalysed by UDP-N-acetylmuramoyl-L-alanyl-D-glutamate--2,6-diaminopimelate ligase: murE (AMJAP_0907).
  UDP-N-acetylmuramoyl-L-alanyl-gamma-D-glutamyl-meso-2,6-diaminopimelate => UDP-N-acetylmuramoyl-L-alanyl-D-glutamyl-6-carboxy-L-lysyl-D-alanyl-D-alanine. ATP + UDP-N-acetylmuramoyl-L-alanyl-gamma-D-glutamyl-meso-2,6-diaminopimelate + D-Alanyl-D-alanine <=> ADP + Orthophosphate + UDP-N-acetylmuramoyl-L-alanyl-D-glutamyl-6-carboxy-L-lysyl-D-alanyl-D-alanine (R04617, EC 6.3.2.10). Catalysed by UDP-N-acetylmuramoyl-tripeptide--D-alanyl-D-alanine ligase: murF (AMJAP_0908).
  L-Homoserine <=> L-Aspartate 4-semialdehyde. L-Homoserine + NAD+ <=> L-Aspartate 4-semialdehyde + NADH + H+ (R01773, EC 1.1.1.3). Catalysed by homoserine dehydrogenase: AMJAP_0388.
  L-Homoserine <=> L-Aspartate 4-semialdehyde. L-Homoserine + NADP+ <=> L-Aspartate 4-semialdehyde + NADPH + H+ (R01775, EC 1.1.1.3). Catalysed by homoserine dehydrogenase: AMJAP_0388.

[Modules complete in this genome]
  Lysine biosynthesis, succinyl-DAP pathway, aspartate => lysine (M00016)
